Phytohormone action > strigolactone > perception and signal transduction > signal modulator (SMXL)
Secale cereale, MapMan bin assignment (PLAZA 5.0)

Identifier: 11.9.2.3
Parent bin: Phytohormone action > strigolactone > perception and signal transduction

Genes assigned to this bin (7):
GWHGASIY008726, GWHGASIY019244, GWHGASIY019468, GWHGASIY025584, GWHGASIY030082, GWHGASIY030273, GWHGASIY039308
